# One carbon pool by folate - Corynebacterium sphenisci
KEGG pathway csph00670
Organism: Corynebacterium sphenisci (Prokaryotes > Bacteria > Actinomycetota > Corynebacterium)
Genes are placed on KEGG's reference pathway by orthology. The organism may not use every step.
Class: Metabolism > Metabolism of cofactors and vitamins

[C1-unit interconversion, prokaryotes (module M00140, partly present)]
1. Tetrahydrofolate <=> 5,10-Methylenetetrahydrofolate. 5,10-Methylenetetrahydrofolate + Glycine + H2O <=> Tetrahydrofolate + L-Serine (R00945, EC 2.1.2.1). Catalysed by glycine hydroxymethyltransferase: CSPHI_08980.
2. 5,10-Methylenetetrahydrofolate <=> 5,10-Methenyltetrahydrofolate. 5,10-Methylenetetrahydrofolate + NADP+ <=> 5,10-Methenyltetrahydrofolate + NADPH (R01220, EC 1.5.1.5). Catalysed by methylenetetrahydrofolate dehydrogenase (NADP+) / methenyltetrahydrofolate cyclohydrolase: CSPHI_02310.
3. 5,10-Methenyltetrahydrofolate <=> 10-Formyltetrahydrofolate. 5,10-Methenyltetrahydrofolate + H2O <=> 10-Formyltetrahydrofolate + H+ (R01655, EC 3.5.4.9). Catalysed by methylenetetrahydrofolate dehydrogenase (NADP+) / methenyltetrahydrofolate cyclohydrolase: CSPHI_02310.
4. 10-Formyltetrahydrofolate <=> Tetrahydrofolate. Reaction R00943. No gene is listed for this step.

[Methionine degradation (module M00035, partly present)]
1. L-Methionine => S-Adenosyl-L-methionine. Orthophosphate + Diphosphate + S-Adenosyl-L-methionine <=> ATP + L-Methionine + H2O (R00177, EC 2.5.1.6). Catalysed by S-adenosylmethionine synthetase: CSPHI_06295.
2. S-Adenosyl-L-methionine => S-Adenosyl-L-homocysteine. Reaction R04858. No gene is listed for this step.
3. S-Adenosyl-L-homocysteine => L-Homocysteine. S-Adenosyl-L-homocysteine + H2O <=> Adenosine + L-Homocysteine (R00192, EC 3.13.2.1). Catalysed by adenosylhomocysteinase: CSPHI_02650.
4. L-Serine + L-Homocysteine => L-Cystathionine. Reaction R01290. No gene is listed for this step.

[Further reactions]
* 5-Methyltetrahydrofolate <=> Tetrahydrofolate. 5-Methyltetrahydrofolate + L-Homocysteine <=> Tetrahydrofolate + L-Methionine (R00946, EC 2.1.1.13). Catalysed by 5-methyltetrahydrofolate--homocysteine methyltransferase: CSPHI_06650.
* Tetrahydrofolate <=> 5,10-Methylenetetrahydrofolate. [Protein]-S8-aminomethyldihydrolipoyllysine + Tetrahydrofolate <=> Dihydrolipoylprotein + 5,10-Methylenetetrahydrofolate + Ammonia (R04125, EC 2.1.2.10). Catalysed by glycine cleavage system T protein (aminomethyltransferase): CSPHI_09720.
* 5,10-Methylenetetrahydrofolate <=> Dihydrofolate. dUMP + 5,10-Methylenetetrahydrofolate <=> Dihydrofolate + dTMP (R02101, EC 2.1.1.45). Catalysed by thymidylate synthase: CSPHI_02455.
* Dihydrofolate <=> Tetrahydrofolate. Tetrahydrofolate + NAD+ <=> Dihydrofolate + NADH + H+ (R00936, EC 1.5.1.3). Catalysed by dihydrofolate reductase: CSPHI_02450.
* Dihydrofolate <=> Tetrahydrofolate. Tetrahydrofolate + NADP+ <=> Dihydrofolate + NADPH + H+ (R00939, EC 1.5.1.3). Catalysed by dihydrofolate reductase: CSPHI_02450.
* 5,10-Methylenetetrahydrofolate <=> Tetrahydrofolate. 5,10-Methylenetetrahydrofolate + dUMP + NADPH + H+ <=> Tetrahydrofolate + dTMP + NADP+ (R06613, EC 2.1.1.148). Catalysed by thymidylate synthase (FAD): CSPHI_05545.
* 5,10-Methylenetetrahydrofolate => 5-Methyltetrahydrofolate. 5-Methyltetrahydrofolate + NAD+ <=> 5,10-Methylenetetrahydrofolate + NADH + H+ (R07168, EC 1.5.1.54). Catalysed by methylenetetrahydrofolate reductase (NADH): CSPHI_07905.
* 5,10-Methenyltetrahydrofolate => Folinic acid. Folinic acid <=> 5,10-Methenyltetrahydrofolate + H2O (R02300, EC 2.1.2.10). Catalysed by glycine cleavage system T protein (aminomethyltransferase): CSPHI_09720.
* Folinic acid => 5,10-Methenyltetrahydrofolate. ATP + Folinic acid + H+ <=> ADP + Orthophosphate + 5,10-Methenyltetrahydrofolate (R02301, EC 6.3.3.2). Catalysed by 5-formyltetrahydrofolate cyclo-ligase: CSPHI_09500.
* 5,10-Methenyltetrahydrofolate => Tetrahydrofolate. 5'-Phosphoribosylglycinamide + 5,10-Methenyltetrahydrofolate + H2O <=> 5'-Phosphoribosyl-N-formylglycinamide + Tetrahydrofolate (R04326, EC 2.1.2.2). Catalysed by phosphoribosylglycinamide formyltransferase 1: CSPHI_02520.
* 10-Formyltetrahydrofolate => Tetrahydrofolate. 10-Formyltetrahydrofolate + H2O <=> Formate + Tetrahydrofolate (R00944, EC 3.5.1.10). Catalysed by formyltetrahydrofolate deformylase: CSPHI_01060.
* 10-Formyltetrahydrofolate <=> Tetrahydrofolate. 10-Formyltetrahydrofolate + 5'-Phosphoribosylglycinamide <=> Tetrahydrofolate + 5'-Phosphoribosyl-N-formylglycinamide (R04325, EC 2.1.2.2). Catalysed by phosphoribosylglycinamide formyltransferase 1: CSPHI_02520.
* 10-Formyltetrahydrofolate <=> Tetrahydrofolate. 10-Formyltetrahydrofolate + 1-(5'-Phosphoribosyl)-5-amino-4-imidazolecarboxamide <=> Tetrahydrofolate + 1-(5'-Phosphoribosyl)-5-formamido-4-imidazolecarboxamide (R04560, EC 2.1.2.3). Catalysed by phosphoribosylaminoimidazolecarboxamide formyltransferase / IMP cyclohydrolase: purH (CSPHI_02525).
* Folate => Tetrahydrofolate. Tetrahydrofolate + 2 NAD+ <=> Folate + 2 NADH + 2 H+ (R00937, EC 1.5.1.3). Catalysed by dihydrofolate reductase: CSPHI_02450.
* Folate => Tetrahydrofolate. Tetrahydrofolate + 2 NADP+ <=> Folate + 2 NADPH + 2 H+ (R00940, EC 1.5.1.3). Catalysed by dihydrofolate reductase: CSPHI_02450.
* Folate <=> Dihydrofolate. Dihydrofolate + NAD+ <=> Folate + NADH + H+ (R02235, EC 1.5.1.3). Catalysed by dihydrofolate reductase: CSPHI_02450.
* Folate <=> Dihydrofolate. Dihydrofolate + NADP+ <=> Folate + NADPH + H+ (R02236, EC 1.5.1.3). Catalysed by dihydrofolate reductase: CSPHI_02450.

[Other genes on the map]
* CSPHI_00975: dihydrolipoyl dehydrogenase [K00382; EC 1.8.1.4]
